# Coenzyme metabolism > FMN/FAD biosynthesis > ribitol kinase

Organism: Dioscorea dumetorum
Source: MapMan bin assignment (PLAZA 5.0)

Genes assigned to this bin (2):
- DDU168G0006
- DDU430G0073

Identifier: 7.10.1
Parent bin: Coenzyme metabolism > FMN/FAD biosynthesis
